UDP-alpha-D-glucuronate biosynthesis in Bacillus coahuilensis p1.1.43

Class: Nucleotide-sugar biosynthesis. Proteins placed by automatic annotation (unreviewed entries).

Sub-pathway: UDP-alpha-D-glucuronate from UDP-alpha-D-glucose
Step 1 of 1: UDP-glucose 6-dehydrogenase (EC 1.1.1.22). Genes: Q75_15555 (A0A147K4Q4)
  UDP-alpha-D-glucose + 2 NAD(+) + H2O = UDP-alpha-D-glucuronate + 2 NADH + 3 H(+) [RHEA:23596]
